Butanoate metabolism in Streptomyces puniciscabiei TW1S1
Subsystem of EMBL GEMs Streptomyces puniciscabiei TW1S1, a genome-scale metabolic model of Streptomyces puniciscabiei TW1S1. It holds 3 reactions and 5 genes.
The model file names no subsystems; reactions are grouped by the subsystem or pathway that their identifiers have in BiGG, VMH, KEGG or MetaCyc, so a group may be only a fragment of its pathway.

1. Acetoin dehydrogenase, EC 1.1.1.303
   Nicotinamide adenine dinucleotide + R Acetoin => H+ + Nicotinamide adenine dinucleotide - reduced + Diacetyl  (cytosol)
   Genes: WP_069776753.1

2. Acetoin dehydrogenase
   Nicotinamide adenine dinucleotide phosphate + R Acetoin => H+ + Nicotinamide adenine dinucleotide phosphate - reduced + Diacetyl  (cytosol)
   Genes: WP_069776753.1

3. HCO3 equilibration reaction, EC 4.2.1.1
   CO2 + H2O <=> H+ + Bicarbonate  (cytosol)
   Genes: WP_069778123.1 or WP_069781390.1 or WP_069783176.1 or WP_099054896.1 (can also be spontaneous)